One subsystem of EMBL GEMs Haloactinobacterium album DSM 21368, a genome-scale metabolic model of Haloactinobacterium album DSM 21368: 3 reactions and 1 gene.
The model file names no subsystems; reactions are grouped by the subsystem or pathway that their identifiers have in BiGG, VMH, KEGG or MetaCyc, so a group may be only a fragment of its pathway.

1. 4 carboxy 2 hydroxymuconate 6 semialdehyde dehydrogenase, EC 1.2.1.60
   H2O + NAD+ + 2-Hydroxy-5-carboxymethylmuconate-Semialdehyde → 2 H+ + NADH + 5-Carboxymethyl-2-hydroxymuconate  (cytosol)

2. 5 carboxymethyl 2 hydroxymuconate delta isomerase, EC 5.3.3.10
   5-Carboxymethyl-2-hydroxymuconate → 5-Carboxy-2-oxohept-3-enedioate  (cytosol)

3. 2-hydroxyhepta-2,4-diene-1,7-dioate isomerase
   2-Hydroxyhepta-2-4-dienedioate ⇌ 2-Oxohept-3-ene-1,7-dioate  (cytosol)
   Genes: WP_089772814.1

Subsystem: Tyrosine metabolism